Organism: Quercus lobata
Source: MapMan bin assignment (PLAZA 5.0)

Genes assigned to this bin (3):
- ESP4 (HEAT repeat-containing protein)
- LOC115952844 (uncharacterized LOC115952844)
- QL12p040240

MapMan bin: RNA processing > RNA 3'-end processing > mRNA polyadenylation > Cleavage and Polyadenylation Specificity Factor (CPSF) complex > component Symplekin/Pta1
Identifier: 16.3.1.2.9
Parent bin: RNA processing > RNA 3'-end processing > mRNA polyadenylation > Cleavage and Polyadenylation Specificity Factor (CPSF) complex
